AGORA2 Roseburia inulinivorans ERR1203941: Citric acid cycle
Organism: Roseburia inulinivorans ERR1203941
6 reactions and 6 genes.

reaction | equation | compartment | EC | gene rule | PMID
FRD2: fumarate reductase | Fumarate + Menaquinol 8 => Menaquinone 8 + Succinate | cytosol | 1.3.99.1 | - | -
FRD3: fumarate reductase | 2-Demethylmenaquinol 8 + Fumarate => 2-Demethylmenaquinone 8 + Succinate | cytosol | 1.3.99.1 | - | -
FRD7: fumarate reductase | Fumarate + Ubiquinol-8 => Ubiquinone-8 + Succinate | cytosol | 1.3.99.1 | - | -
FUM: Fumarase | Fumarate + Water <=> L-malate | cytosol | 4.2.1.2 | (ERR1203941.contigs.RAST.CDS.911 or ERR1203941.contigs.RAST.CDS.910) or ERR1203941.contigs.RAST.CDS.407 | -
OAASr: Oxaloacetate synthase, reversible | Citrate + Coenzyme A + proton <=> Acetyl-CoA + Water + Oxaloacetate | cytosol | 2.3.3.1, 2.3.3.3, 4.1.3.7 | ERR1203941.contigs.RAST.CDS.3657 or ERR1203941.contigs.RAST.CDS.463 | -
PPCKr: phosphoenolpyruvate carboxykinase | ATP + Oxaloacetate <=> ADP + Carbon dioxide + Phosphoenolpyruvate | cytosol | 4.1.1.49 | ERR1203941.contigs.RAST.CDS.1754 | -

Genes: ERR1203941.contigs.RAST.CDS.911, ERR1203941.contigs.RAST.CDS.910, ERR1203941.contigs.RAST.CDS.407, ERR1203941.contigs.RAST.CDS.3657, ERR1203941.contigs.RAST.CDS.463, ERR1203941.contigs.RAST.CDS.1754